Pathway: Phosphatidylinositol signaling system - Sinocyclocheilus grahami (golden-line barbel)
KEGG pathway sgh04070
Organism: Sinocyclocheilus grahami (golden-line barbel) (Eukaryotes > Animals > Fishes > Cypriniformes)
Genes are placed on KEGG's reference pathway by orthology. The organism may not use every step.
Class: Environmental Information Processing > Signal transduction

## Reactions
1D-myo-Inositol 3-phosphate => myo-Inositol. 1D-myo-Inositol 3-phosphate + H2O <=> myo-Inositol + Orthophosphate (R01187, EC 3.1.3.25). Catalysed by myo-inositol-1(or 4)-monophosphatase: impa2 (107565698), 107586492, 107602533.
myo-Inositol + CDP-diacylglycerol => 1-Phosphatidyl-D-myo-inositol. CDP-diacylglycerol + myo-Inositol <=> CMP + 1-Phosphatidyl-D-myo-inositol (R01802, EC 2.7.8.11). Catalysed by CDP-diacylglycerol--inositol 3-phosphatidyltransferase: 107582865, 107590790.
1-Phosphatidyl-D-myo-inositol => 1,2-Diacyl-sn-glycerol + Inositol 1-phosphate. 1-Phosphatidyl-D-myo-inositol + H2O <=> Inositol 1-phosphate + 1,2-Diacyl-sn-glycerol (R03332, EC 3.1.4.11). Catalysed by phosphatidylinositol phospholipase C, gamma-1: plcg1 (107557477), 107562619; phosphatidylinositol phospholipase C, delta: 107555902, plcd3b (107561636), 107579600, 107581738, 107584946, plcd1b (107585437), 107586990, 107589883, 107591255, 107591554, 107594128, plcd4b (107596071), 107600964; phosphatidylinositol phospholipase C, beta: 107552868, 107552879, 107557900, 107557901, plcb2 (107560167), 107564330, plcb1l (107564333), 107569311, 107583283, plcb1 (107594127); phosphatidylinositol phospholipase C, gamma-2: plcg2 (107559804), 107587040, 107587041; phosphatidylinositol phospholipase C, epsilon: plce1 (107557325), 107598645.
Inositol 1-phosphate => myo-Inositol. Inositol 1-phosphate + H2O <=> myo-Inositol + Orthophosphate (R01185, EC 3.1.3.25). Catalysed by myo-inositol-1(or 4)-monophosphatase: impa2, 107586492, 107602533.
1,2-Diacyl-sn-glycerol => Phosphatidate. ATP + 1,2-Diacyl-sn-glycerol <=> ADP + Phosphatidate (R02240, EC 2.7.1.107). Catalysed by diacylglycerol kinase (ATP): 107549042, dgkh (107549907), 107551861, 107553311, 107554592, 107555039, 107555347, dgkab (107557545), 107559959, dgkza (107560113), 107561307, 107562901, 107569712, 107581052, 107584029, dgkb (107586980), 107587098, 107588135, dgke (107591925), 107594021, 107595737, dgkd (107600822).
Phosphatidate => CDP-diacylglycerol. CTP + Phosphatidate <=> Diphosphate + CDP-diacylglycerol (R01799, EC 2.7.7.41). Catalysed by phosphatidate cytidylyltransferase: 107557099, 107597267, 107599214, cds1 (107602031).
1-Phosphatidyl-D-myo-inositol => 1-Phosphatidyl-1D-myo-inositol 4-phosphate. ATP + 1-Phosphatidyl-D-myo-inositol <=> ADP + 1-Phosphatidyl-1D-myo-inositol 4-phosphate (R03361, EC 2.7.1.67). Catalysed by phosphatidylinositol 4-kinase A: pi4ka (107548966), pi4kab (107559589), 107574565, 107602220; phosphatidylinositol 4-kinase type 2: 107562919, pi4k2b (107565478), pi4k2a (107598488); phosphatidylinositol 4-kinase B: 107556110, pi4kb (107588477).
1-Phosphatidyl-1D-myo-inositol 4-phosphate => 1-Phosphatidyl-D-myo-inositol 4,5-bisphosphate. ATP + 1-Phosphatidyl-1D-myo-inositol 4-phosphate <=> ADP + 1-Phosphatidyl-D-myo-inositol 4,5-bisphosphate (R03469, EC 2.7.1.68). Catalysed by 1-phosphatidylinositol-4-phosphate 5-kinase: 107548650, 107552702, pip5k1ba (107558698), 107564860, 107565582, pip5k1bb (107566804), 107592679, 107596257, pip5k1ab (107596688), 107599021, 107599447, 107599553.
1-Phosphatidyl-D-myo-inositol 4,5-bisphosphate => D-myo-Inositol 1,4,5-trisphosphate + 1,2-Diacyl-sn-glycerol. 1-Phosphatidyl-D-myo-inositol 4,5-bisphosphate + H2O <=> D-myo-Inositol 1,4,5-trisphosphate + 1,2-Diacyl-sn-glycerol (R03435, EC 3.1.4.11). Catalysed by phosphatidylinositol phospholipase C, gamma-1: plcg1, 107562619; phosphatidylinositol phospholipase C, delta: 107555902, plcd3b, 107579600, 107581738, 107584946, plcd1b, 107586990, 107589883, 107591255, 107591554, 107594128, plcd4b, 107600964; phosphatidylinositol phospholipase C, beta: 107552868, 107552879, 107557900, 107557901, plcb2, 107564330, plcb1l, 107569311, 107583283, plcb1; phosphatidylinositol phospholipase C, gamma-2: plcg2, 107587040, 107587041; phosphatidylinositol phospholipase C, epsilon: plce1, 107598645.
D-myo-Inositol 1,4,5-trisphosphate => 1D-myo-Inositol 1,4-bisphosphate. D-myo-Inositol 1,4,5-trisphosphate + H2O <=> 1D-myo-Inositol 1,4-bisphosphate + Orthophosphate (R03394, EC 3.1.3.56). Catalysed by inositol polyphosphate 5-phosphatase INPP5A: 107548265, 107565107, inpp5a (107571644).
1D-myo-Inositol 1,4-bisphosphate => myo-Inositol 4-phosphate. 1D-myo-Inositol 1,3,4-trisphosphate + H2O <=> D-myo-Inositol 3,4-bisphosphate + Orthophosphate (R03427, EC 3.1.3.57). Catalysed by inositol polyphosphate 1-phosphatase: inpp1 (107557551), 107562242.
myo-Inositol 4-phosphate => myo-Inositol. myo-Inositol 4-phosphate + H2O <=> myo-Inositol + Orthophosphate (R01186, EC 3.1.3.25). Catalysed by myo-inositol-1(or 4)-monophosphatase: impa2, 107586492, 107602533.
D-myo-Inositol 1,4,5-trisphosphate => 1D-myo-Inositol 1,3,4,5-tetrakisphosphate. ATP + D-myo-Inositol 1,4,5-trisphosphate <=> ADP + 1D-myo-Inositol 1,3,4,5-tetrakisphosphate (R03433, EC 2.7.1.127). Catalysed by 1D-myo-inositol-triphosphate 3-kinase: itpkcb (107549272), 107563383, 107589262, 107591683, 107594841, 107596863, 107598056, 107602213.
1D-myo-Inositol 1,3,4,5-tetrakisphosphate => 1D-myo-Inositol 1,3,4-trisphosphate. 1D-myo-Inositol 1,3,4,5-tetrakisphosphate + H2O <=> 1D-myo-Inositol 1,3,4-trisphosphate + Orthophosphate (R03430, EC 3.1.3.56). Catalysed by inositol polyphosphate 5-phosphatase INPP5A: 107548265, 107565107, inpp5a.
1D-myo-Inositol 1,3,4-trisphosphate => D-myo-Inositol 3,4-bisphosphate. 1D-myo-Inositol 1,4-bisphosphate + H2O <=> myo-Inositol 4-phosphate + Orthophosphate (R03393, EC 3.1.3.57). Catalysed by inositol polyphosphate 1-phosphatase: inpp1, 107562242.
1D-myo-Inositol 1,3,4-trisphosphate => 1D-myo-Inositol 1,3,4,6-tetrakisphosphate. ATP + 1D-myo-Inositol 1,3,4-trisphosphate <=> ADP + 1D-myo-Inositol 1,3,4,6-tetrakisphosphate (R03429, EC 2.7.1.159). Catalysed by inositol-1,3,4-trisphosphate 5/6-kinase / inositol-tetrakisphosphate 1-kinase: itpk1b (107561681), 107586239, 107586822, itpk1a (107602955).
1D-myo-Inositol 1,3,4,6-tetrakisphosphate => 1D-myo-Inositol 1,3,4,5,6-pentakisphosphate. ATP + 1D-myo-Inositol 1,3,4,6-tetrakisphosphate <=> ADP + 1D-myo-Inositol 1,3,4,5,6-pentakisphosphate (R03478, EC 2.7.1.140). Catalysed by inositol-polyphosphate multikinase: 107549139, 107549140, 107586076, ipmkb (107593497).
1D-myo-Inositol 1,3,4,5,6-pentakisphosphate => Phytic acid. Phytic acid + ADP <=> 1D-myo-Inositol 1,3,4,5,6-pentakisphosphate + ATP (R05202, EC 2.7.1.158). Catalysed by inositol-pentakisphosphate 2-kinase: 107586979, ippk (107593095).
Phytic acid => 1-Diphosinositol pentakisphosphate. ATP + Phytic acid <=> ADP + 1-Diphosinositol pentakisphosphate (R05799, EC 2.7.4.24). Catalysed by inositol-hexakisphosphate/diphosphoinositol-pentakisphosphate 1-kinase: ppip5k2 (107564109), 107568648, 107574468, 107590852, 107596413, 107600465.
1-Diphosinositol pentakisphosphate => 1D-myo-Inositol 1,5-bis(diphosphate) 2,3,4,6-tetrakisphosphate. ATP + 1-Diphosinositol pentakisphosphate <=> ADP + 1D-myo-Inositol 1,5-bis(diphosphate) 2,3,4,6-tetrakisphosphate (R10548, EC 2.7.4.21). Catalysed by inositol-hexakisphosphate 5-kinase: 107570931, ip6k2a (107573738), 107582690, ip6k2b (107585112), ip6k1 (107588419).
Phytic acid => 5-PP-InsP5. ATP + Phytic acid <=> ADP + 5-PP-InsP5 (R09087, EC 2.7.4.21). Catalysed by inositol-hexakisphosphate 5-kinase: 107570931, ip6k2a, 107582690, ip6k2b, ip6k1.
5-PP-InsP5 => 1D-myo-Inositol 1,5-bis(diphosphate) 2,3,4,6-tetrakisphosphate. ATP + 5-PP-InsP5 <=> ADP + 1D-myo-Inositol 1,5-bis(diphosphate) 2,3,4,6-tetrakisphosphate (R08964, EC 2.7.4.24). Catalysed by inositol-hexakisphosphate/diphosphoinositol-pentakisphosphate 1-kinase: ppip5k2, 107568648, 107574468, 107590852, 107596413, 107600465.
1D-myo-Inositol 1,3,4-trisphosphate => D-myo-Inositol 1,3-bisphosphate. 1D-myo-Inositol 1,3,4-trisphosphate + H2O <=> D-myo-Inositol 1,3-bisphosphate + Orthophosphate (R10950, EC 3.1.3.66). Catalysed by inositol polyphosphate-4-phosphatase: 107566790, 107596323, inpp4b (107598548), inpp4aa (107602877).
D-myo-Inositol 1,3-bisphosphate => Inositol 1-phosphate. D-myo-Inositol 1,3-bisphosphate + H2O <=> Inositol 1-phosphate + Orthophosphate (R03330, EC 3.1.3.64). Catalysed by myotubularin: 107563032, 107593873.
1D-myo-Inositol 1,3,4,5-tetrakisphosphate => 1D-myo-Inositol 1,3,4,5,6-pentakisphosphate. ATP + 1D-myo-Inositol 1,3,4,5-tetrakisphosphate <=> ADP + 1D-myo-Inositol 1,3,4,5,6-pentakisphosphate (R10953, EC 2.7.1.151). Catalysed by inositol-polyphosphate multikinase: 107549139, 107549140, 107586076, ipmkb.
D-myo-Inositol 1,4,5-trisphosphate => 1D-myo-Inositol 1,4,5,6-tetrakisphosphate. ATP + D-myo-Inositol 1,4,5-trisphosphate <=> ADP + 1D-myo-Inositol 1,4,5,6-tetrakisphosphate (R05800, EC 2.7.1.151). Catalysed by inositol-polyphosphate multikinase: 107549139, 107549140, 107586076, ipmkb.
1D-myo-Inositol 1,4,5,6-tetrakisphosphate => 1D-myo-Inositol 1,3,4,5,6-pentakisphosphate. ATP + 1D-myo-Inositol 1,4,5,6-tetrakisphosphate <=> ADP + 1D-myo-Inositol 1,3,4,5,6-pentakisphosphate (R05801, EC 2.7.1.151). Catalysed by inositol-polyphosphate multikinase: 107549139, 107549140, 107586076, ipmkb.
1-Phosphatidyl-D-myo-inositol 4,5-bisphosphate => 1-Phosphatidyl-1D-myo-inositol 4-phosphate. 1-Phosphatidyl-D-myo-inositol 4,5-bisphosphate + H2O <=> 1-Phosphatidyl-1D-myo-inositol 4-phosphate + Orthophosphate (R04404, EC 3.1.3.36). Catalysed by inositol polyphosphate 5-phosphatase INPP5B/F: 107550756, 107560181, 107578121, inpp5b (107598943); inositol polyphosphate 5-phosphatase INPP5E: 107552629, 107587653; synaptojanin: 107548820, 107555174.
1-Phosphatidyl-1D-myo-inositol 4-phosphate => 1-Phosphatidyl-1D-myo-inositol 3,4-bisphosphate. ATP + 1-Phosphatidyl-1D-myo-inositol 4-phosphate <=> ADP + 1-Phosphatidyl-1D-myo-inositol 3,4-bisphosphate (R05795, EC 2.7.1.154). Catalysed by phosphatidylinositol-4-phosphate 3-kinase: 107553064, pik3c2b (107557598), pik3c2a (107562115), 107567881, pik3c2g (107599774); phosphoinositide-3-kinase regulatory subunit alpha/beta/delta: 107550618, 107556985, 107586063, pik3r3a (107593753), pik3r3b (107594617), pik3r1 (107595995), 107600587.
1-Phosphatidyl-1D-myo-inositol 3,4-bisphosphate => 1-Phosphatidyl-1D-myo-inositol 3-phosphate. D-myo-Inositol 3,4-bisphosphate + H2O <=> 1D-myo-Inositol 3-phosphate + Orthophosphate (R04372, EC 3.1.3.66). Catalysed by inositol polyphosphate-4-phosphatase: 107566790, 107596323, inpp4b, inpp4aa.
1-Phosphatidyl-1D-myo-inositol 3-phosphate => 1-Phosphatidyl-D-myo-inositol. 1-Phosphatidyl-1D-myo-inositol 3-phosphate + H2O <=> 1-Phosphatidyl-D-myo-inositol + Orthophosphate (R03363, EC 3.1.3.64, 3.1.3.67). Catalysed by myotubularin: 107563032, 107593873; phosphatidylinositol-3,4,5-trisphosphate 3-phosphatase and dual-specificity protein phosphatase PTEN: 107553508, ptena (107583549), ptenb (107584135), 107594163.
1-Phosphatidyl-D-myo-inositol => 1-Phosphatidyl-1D-myo-inositol 3-phosphate. ATP + 1-Phosphatidyl-D-myo-inositol <=> ADP + 1-Phosphatidyl-1D-myo-inositol 3-phosphate (R03362, EC 2.7.1.137, 2.7.1.154). Catalysed by phosphatidylinositol 3-kinase: pik3c3 (107562280), 107588167; phosphatidylinositol-4-phosphate 3-kinase: 107553064, pik3c2b, pik3c2a, 107567881, pik3c2g; phosphoinositide-3-kinase regulatory subunit alpha/beta/delta: 107550618, 107556985, 107586063, pik3r3a, pik3r3b, pik3r1, 107600587.
1-Phosphatidyl-1D-myo-inositol 3-phosphate => 1-Phosphatidyl-1D-myo-inositol 3,5-bisphosphate. ATP + 1-Phosphatidyl-1D-myo-inositol 3-phosphate <=> ADP + 1-Phosphatidyl-1D-myo-inositol 3,5-bisphosphate (R05802, EC 2.7.1.150). Catalysed by 1-phosphatidylinositol-3-phosphate 5-kinase: 107569979, pikfyve (107595854).
1-Phosphatidyl-1D-myo-inositol 3,5-bisphosphate => 1-Phosphatidyl-1D-myo-inositol 5-phosphate. 1-Phosphatidyl-1D-myo-inositol 3,5-bisphosphate + H2O <=> 1-Phosphatidyl-1D-myo-inositol 5-phosphate + Orthophosphate (R10928, EC 3.1.3.95). Catalysed by myotubularin: 107563032, 107593873; myotubularin-related protein 1/2: mtmr1a (107561958), mtmr1b (107581988), 107587278, 107592277, 107593835, 107597225; myotubularin-related protein 3/4: 107552187, mtmr3 (107553046), mtmr4 (107563431), 107563440, 107591495; myotubularin-related protein 6/7/8: 107554389, mtmr8 (107557114), 107561341, mtmr7b (107562927), 107565722, 107578176, 107586719, 107590218, 107597259; myotubularin-related protein 14: 107569464, 107586366.
1-Phosphatidyl-1D-myo-inositol 5-phosphate => 1-Phosphatidyl-D-myo-inositol 4,5-bisphosphate. ATP + 1-Phosphatidyl-1D-myo-inositol 5-phosphate <=> ADP + 1-Phosphatidyl-D-myo-inositol 4,5-bisphosphate (R05803, EC 2.7.1.149). Catalysed by 1-phosphatidylinositol-5-phosphate 4-kinase: 107549201, pip4k2cb (107557542), pip4k2ab (107585365), 107593957, pip4k2aa (107595124), 107598997.
1-Phosphatidyl-D-myo-inositol 4,5-bisphosphate => Phosphatidylinositol-3,4,5-trisphosphate. ATP + 1-Phosphatidyl-D-myo-inositol 4,5-bisphosphate <=> ADP + Phosphatidylinositol-3,4,5-trisphosphate (R04545, EC 2.7.1.153). Catalysed by phosphatidylinositol-4,5-bisphosphate 3-kinase catalytic subunit alpha/beta/delta: 107551780, pik3cb (107567258), 107571432, 107571564, pik3ca (107574159), pik3cd (107586517), 107598784; phosphoinositide-3-kinase regulatory subunit alpha/beta/delta: 107550618, 107556985, 107586063, pik3r3a, pik3r3b, pik3r1, 107600587.
Phosphatidylinositol-3,4,5-trisphosphate => 1-Phosphatidyl-D-myo-inositol 4,5-bisphosphate. Phosphatidylinositol-3,4,5-trisphosphate + H2O <=> 1-Phosphatidyl-D-myo-inositol 4,5-bisphosphate + Orthophosphate (R04513, EC 3.1.3.67). Catalysed by phosphatidylinositol-3,4,5-trisphosphate 3-phosphatase and dual-specificity protein phosphatase PTEN: 107553508, ptena, ptenb, 107594163.
1-Phosphatidyl-D-myo-inositol 4,5-bisphosphate => 1-Phosphatidyl-1D-myo-inositol 5-phosphate. 1-Phosphatidyl-D-myo-inositol 4,5-bisphosphate + H2O <=> 1-Phosphatidyl-1D-myo-inositol 5-phosphate + Orthophosphate (R08981, EC 3.1.3.78). Catalysed by phosphatidylinositol-4,5-bisphosphate 4-phosphatase: pip4p2 (107555555), pip4p1b (107565103), 107576828, 107584351, 107590777, pip4p1a (107600071).
Phosphatidylinositol-3,4,5-trisphosphate => 1-Phosphatidyl-1D-myo-inositol 3,4-bisphosphate. Phosphatidylinositol-3,4,5-trisphosphate + H2O <=> 1-Phosphatidyl-1D-myo-inositol 3,4-bisphosphate + Orthophosphate (R09827, EC 3.1.3.36, 3.1.3.86). Catalysed by inositol polyphosphate 5-phosphatase INPP5B/F: 107550756, 107560181, 107578121, inpp5b; phosphatidylinositol-3,4,5-trisphosphate 5-phosphatase 1: 107552268, 107590654; phosphatidylinositol-3,4,5-trisphosphate 5-phosphatase 2: inppl1b (107550733), inppl1a (107557639), 107561253, 107568462; inositol polyphosphate 5-phosphatase INPP5E: 107552629, 107587653; synaptojanin: 107548820, 107555174.
1-Phosphatidyl-1D-myo-inositol 3,4-bisphosphate => 1-Phosphatidyl-1D-myo-inositol 4-phosphate. 1-Phosphatidyl-1D-myo-inositol 3,4-bisphosphate + H2O <=> 1-Phosphatidyl-1D-myo-inositol 4-phosphate + Orthophosphate (R06875, EC 3.1.3.64). Catalysed by myotubularin: 107563032, 107593873.
1-Phosphatidyl-1D-myo-inositol 4-phosphate => 1,2-Diacyl-sn-glycerol + 1D-myo-Inositol 1,4-bisphosphate. 1-Phosphatidyl-1D-myo-inositol 4-phosphate + H2O <=> 1D-myo-Inositol 1,4-bisphosphate + 1,2-Diacyl-sn-glycerol (R10952, EC 3.1.4.11). Catalysed by phosphatidylinositol phospholipase C, gamma-1: plcg1, 107562619; phosphatidylinositol phospholipase C, delta: 107555902, plcd3b, 107579600, 107581738, 107584946, plcd1b, 107586990, 107589883, 107591255, 107591554, 107594128, plcd4b, 107600964; phosphatidylinositol phospholipase C, beta: 107552868, 107552879, 107557900, 107557901, plcb2, 107564330, plcb1l, 107569311, 107583283, plcb1; phosphatidylinositol phospholipase C, gamma-2: plcg2, 107587040, 107587041; phosphatidylinositol phospholipase C, epsilon: plce1, 107598645.
1-Phosphatidyl-1D-myo-inositol 4-phosphate => 1-Phosphatidyl-D-myo-inositol. 1-Phosphatidyl-1D-myo-inositol 4-phosphate + H2O <=> 1-Phosphatidyl-D-myo-inositol + Orthophosphate (R11680, EC 3.1.3.-). Catalysed by phosphatidylinositol 4-phosphatase: 107565309, sacm1la (107584306), 107595621; phosphatidylinositol 4-phosphatase: inpp5f (107559313), inpp5f (107601800).
1-Phosphatidyl-D-myo-inositol => 1-Phosphatidyl-1D-myo-inositol 5-phosphate. ATP + 1-Phosphatidyl-D-myo-inositol <=> ADP + 1-Phosphatidyl-1D-myo-inositol 5-phosphate (R10951, EC 2.7.1.150). Catalysed by 1-phosphatidylinositol-3-phosphate 5-kinase: 107569979, pikfyve.

## Other genes on the map
calm3b (107548236): calmodulin [K02183]
itpr3 (107549213): inositol 1,4,5-trisphosphate receptor type 3 isoform X1 [K04960]
prkcg (107549470): protein kinase C alpha type-like [K19663; EC 2.7.11.13]
calml4b (107549625): calmodulin-like protein 4 isoform X1 [K02183]
107550044: calmodulin [K02183]
107553107: calmodulin-like protein 4 [K02183]
itpr2 (107553933): inositol 1,4,5-trisphosphate receptor type 2 [K04959]
107555587: LOW QUALITY PROTEIN: inositol 1,4,5-trisphosphate receptor type 3-like [K04960]
prkcab (107556610): protein kinase C alpha type-like isoform X1 [K02677; EC 2.7.11.13]
107559413: calmodulin [K02183]
107561747: calmodulin-A isoform X1 [K02183]
bpnt2 (107562424): inositol monophosphatase 3 isoform X1 [K15759; EC 3.1.3.7]
calml4a (107563455): calmodulin-like protein 4 [K02183]
prkcb (107564527): protein kinase C beta type isoform X1 [K19662; EC 2.7.11.13]
107569462: protein kinase C alpha type [K02677; EC 2.7.11.13]
107571174: classical protein kinase C alpha type [K02677; EC 2.7.11.13]
calm1b (107581490): calmodulin [K02183]
itpr1b (107581741): inositol 1,4,5-trisphosphate receptor type 1-like [K04958]
107582692: inositol 1,4,5-trisphosphate receptor type 1-like [K04958]
107582745: calmodulin [K02183]
calm2b (107582783): calmodulin [K02183]
107583890: inositol 1,4,5-trisphosphate receptor type 2-like [K04959]
itpr1a (107585177): inositol 1,4,5-trisphosphate receptor type 1-like [K04958]
prkcaa (107586338): protein kinase C alpha type-like [K02677; EC 2.7.11.13]
107586481: calmodulin [K02183]
calm2a (107590004): calmodulin [K02183]
107590404: protein kinase C beta type-like isoform X1 [K19662; EC 2.7.11.13]
107590741: protein kinase C beta type-like [K19662; EC 2.7.11.13]
calm1a (107590878): calmodulin [K02183]
107593483: calmodulin-like isoform X1 [K02183]
107597846: calmodulin-like [K02183]
107598407: LOW QUALITY PROTEIN: protein kinase C gamma type-like [K19663; EC 2.7.11.13]
107601253: protein kinase C beta type isoform X1 [K19662; EC 2.7.11.13]

## Compounds on the reference map, across all species
Calcium cation; myo-Inositol; CDP-diacylglycerol; Phosphatidate; 1,2-Diacyl-sn-glycerol; Inositol 1-phosphate; 1-Phosphatidyl-D-myo-inositol; Phytic acid; 1D-myo-Inositol 1,4-bisphosphate; 1D-myo-Inositol 1,3,4-trisphosphate; D-myo-Inositol 1,4,5-trisphosphate; 1D-myo-Inositol 1,3,4,5-tetrakisphosphate; 1-Phosphatidyl-1D-myo-inositol 4-phosphate; 1D-myo-Inositol 1,3,4,5,6-pentakisphosphate; myo-Inositol 4-phosphate; 1D-myo-Inositol 3-phosphate; D-myo-Inositol 1,3-bisphosphate; D-myo-Inositol 3,4-bisphosphate; 1D-myo-Inositol 1,3,4,6-tetrakisphosphate; 1-Phosphatidyl-1D-myo-inositol 3-phosphate; 1-Phosphatidyl-D-myo-inositol 4,5-bisphosphate; Phosphatidylinositol-3,4,5-trisphosphate; 1-Diphosinositol pentakisphosphate; 5-PP-InsP5; 1-Phosphatidyl-1D-myo-inositol 3,4-bisphosphate; 1D-myo-Inositol 1,4,5,6-tetrakisphosphate; 1-Phosphatidyl-1D-myo-inositol 3,5-bisphosphate; 1-Phosphatidyl-1D-myo-inositol 5-phosphate; 1D-myo-Inositol 1,5-bis(diphosphate) 2,3,4,6-tetrakisphosphate

## Related pathways
Calcium signaling pathway; Endocytosis; Focal adhesion
